Ubiquinone biosynthesis in Ignavibacteriales bacterium

Genome GCA_015709675.1 (Other_Bacteria); 3 of 9 orthologous groups present.

- UbiA, 4-hydroxybenzoate polyprenyltransferase (COG0382; EC 2.5.1.39): HRU80_00660 (QOJ27451.1, 328 aa), HRU80_04335 (QOJ28143.1, 275 aa), HRU80_15550 (QOJ30580.1, 293 aa)
  an all-trans-polyprenyl diphosphate + 4-hydroxybenzoate = a 4-hydroxy-3-(all-trans-polyprenyl)benzoate + diphosphate
- UbiH, 2-polyprenyl-6-methoxyphenol hydroxylase (COG0654; EC 1.14.13.240): HRU80_16550 (QOJ30393.1, 376 aa)
  a 2-(all-trans-polyprenyl)phenol + NADPH + O2 + H(+) = a 3-(all-trans-polyprenyl)benzene-1,2-diol + NADP(+) + H2O
- UbiG, 2-polyprenyl-6-hydroxyphenol methylase (COG2227; EC 2.1.1.222): HRU80_01995 (QOJ27700.1, 265 aa), HRU80_03260 (QOJ27941.1, 198 aa), HRU80_04620 (QOJ28197.1, 235 aa), HRU80_15420 (QOJ30187.1, 232 aa), HRU80_15970 (QOJ30286.1, 270 aa)
  a 3-(all-trans-polyprenyl)benzene-1,2-diol + S-adenosyl-L-methionine = a 2-methoxy-6-(all-trans-polyprenyl)phenol + S-adenosyl-L-homocysteine + H(+)
Not found in this genome: UbiC (COG3161), UbiD (COG0043), UbiX (COG0163), AarF (COG0661), COQ7 (COG2941), COQ4 (COG5031)
